A KEGG organism pathway
Organism: Microbacterium jiangjiandongii (Prokaryotes > Bacteria > Actinomycetota > Microbacterium)
Derived from the reference map by orthology, which does not show that the pathway is active here.
Only part of this genome's gene assignments is listed here.

## Reaction sequence 1 (genes listed for only part of it)
Step 1: D-Glucose 1-phosphate => dTDP-glucose. Reaction R02328.
Step 2: dTDP-glucose => dTDP-4-oxo-6-deoxy-D-glucose. dTDP-glucose <=> dTDP-4-oxo-6-deoxy-D-glucose + H2O (R06513, EC 4.2.1.46). Catalysed by dTDP-glucose 4,6-dehydratase: rfbB (QNO14_03240).
Step 3: dTDP-4-oxo-6-deoxy-D-glucose <=> dTDP-4-dehydro-beta-L-rhamnose (R06514, EC 5.1.3.13). Catalysed by dTDP-4-dehydrorhamnose 3,5-epimerase/reductase: rfbD (QNO14_03235).
Step 4: dTDP-4-dehydro-beta-L-rhamnose => dTDP-L-rhamnose. dTDP-L-rhamnose + NADP+ <=> dTDP-4-dehydro-beta-L-rhamnose + NADPH + H+ (R02777, EC 1.1.1.133). Catalysed by dTDP-4-dehydrorhamnose 3,5-epimerase/reductase: rfbD.

## Further reactions
D-Glucose 1-phosphate <=> D-Glucose 6-phosphate (R08639, EC 5.4.2.2). Catalysed by phosphoglucomutase: pgm (QNO14_12950).

Name of this pathway: Streptomycin biosynthesis - Microbacterium jiangjiandongii
KEGG pathway mji00521
Class: Metabolism > Biosynthesis of other secondary metabolites

## Modules complete in this genome
dTDP-L-Rha biosynthesis, Glc-1P => dTDP-L-Rha (M00793)
